UDP-α-D-xylose biosynthesis

Organism: Micromonas pusilla CCMP1545
Source: MpusillaCyc enzyme list, placed on PMN pathways by enzyme name (computationally predicted pathway/genome database)

Reaction steps:
[UDP-α-D-glucuronate biosynthesis (from UDP-glucose)]
1. UDP-α-D-glucose + H2O + 2 NAD+ => UDP-α-D-glucuronate + 2 NADH + 3 H+ (EC 1.1.1.22; UGD-RXN)
   enzyme: UDP-glucose 6-dehydrogenase, encoded by GENEMARK1.C_9_T10393
2. UDP-α-D-glucuronate + H+ => UDP-α-D-xylose + CO2 (EC 4.1.1.35; UDP-GLUCURONATE-DECARBOXYLASE-RXN)
   enzyme: UDP-xylose synthase, encoded by GENEWISE1PLUS.C_3_T10120

Genes (2): GENEMARK1.C_9_T10393, GENEWISE1PLUS.C_3_T10120

Identifier: PWY-4821
Synonyms: UDP-xylose biosynthesis; UDP-D-xylose biosynthesis
Pathway class: UDP-sugar Biosynthesis
Part of: UDP-sugars interconversion
Sub-pathways: UDP-α-D-glucuronate biosynthesis (from UDP-glucose)
Linked pathways: UDP-α-D-glucose -> UDP-α-D-glucose biosynthesis I
Evidence in the reference record: computational

Summary (from the reference record of this pathway):
General Information: UDP-xylose (UDP-Xyl) is a nucleotide sugar involved in the synthesis of diverse plant cell wall hemicellulose (xyloglucan, xylan) and minor plant metabolites. Moreover, UDP-Xyl is required for the synthesis of glycoproteins, animal proteoglycans and fungal polysaccharides (for review see [PMID 12481102]). This Pathway in Plants: In plants, the biosynthesis of UDP-Xyl occurs both in the cytosol and in membrane-bound compartments. The major biosynthesis route occurs through the conversion of UDP-glucose (UDP-Glc). This conversion involves two enzymatic steps: the oxidation of UDP-Glc to UDP-glucuronate (UDP-GlcA) by a UDP-Glc dehydrogenase and the subsequent decarboxylation to UDP-Xyl by a UDP-GlcA decarboxylase. Regulation of these enzymes is important in understanding the partitioning of carbon into hemicellulose away from starch, sucrose and cellulose, which are irreversible processes. Biochemical evidence suggests that the timing of expression of UDP-Glc dehydrogenase and to some extent that of UDP-GlcA decarboxylase may control the flux of carbon into hemicellulose in vascular differentiating tissues. Key Notes on the Enzymes: In plants, two different types of UDP-Glc dehydrogenases have been identified so far: the first type, exemplified by the UDP-Glc dehydrogenase isolated from soybean nodules [PMID 8938413], has a unique catalytic activity towards UDP-Glc (EC 1.1.1.22); the second type exemplified by the mammalian-like tobacco dehydrogenase [PMID 15821883] has dual dehydrogenase activities towards UDP-Glc (EC 1.1.1.22) and ethanol (EC 1.1.1.1). Similarly, biochemical analysis of UDP-glucuronate decarboxylases suggests that this enzyme may come in different forms [PMID 15821883].
